Target: Atrx
Organism: Mus musculus (translated from human by orthology)
Identifier: Q61687
Protein name: Chromatin remodeler ATRX

Regulation collected from pathway and interaction resources:
1. Nek1 (Serine/threonine-protein kinase Nek1) acts on Atrx [HPRD, InnateDB, PhosphoPoint, SPIKE; PMID 14690447, 17145710]
2. Atm (Serine-protein kinase ATM) acts on Atrx [SPIKE; PMID 17525332]
3. Cdx2 (Homeobox protein CDX-2) induces transcription of Atrx [ExTRI, NTNU.Curated; PMID 22240898]
4. Binding partners, no direction known: Ccser2 [HPRD, SPIKE; PMID 16169070, 17145710]; Daxx [BioGRID, HINT, HPRD, IntAct; PMID 15252119, 27029610, 12953102, 14990586, 22102817, 24651726, 26496610, 28875283, 28875424, 29084956, 33961781]; Ezh2 [HINT, HPRD, Lit-BM-17; PMID 25417162, 9499421]; H3-3a; H3-3b [HINT, Lit-BM-17; PMID 20211137, 21666679, 25538301, 33961781, 20110566, 20504901, 20651253, 24530302]; H3c1; H3c8; H3c10; H3c11 [BioGRID, HINT, Lit-BM-17; PMID 21421568, 21666677, 21666679]; H3c2; H3c3; H3c4; H3c6; H3c7; H3c13; H3c14; H3c15 [BioGRID, HINT, Lit-BM-17; PMID 21421568, 21666677, 21666679]; Luc7l2 [HPRD, SPIKE; PMID 16169070]; Ptn [HPRD, SPIKE; PMID 16169070, 16713569]; Ptpn4 [HPRD, SPIKE; PMID 16169070]; Rad51 [BioGRID, HINT, HPRD, Lit-BM-17; PMID 12205100, 15466868, 23801766, 10851248, 16990250, 19671661, 28976962, 32876692, 9321665]